Tetrahydrofolate biosynthesis in Nocardia mexicana

Class: Cofactor biosynthesis. Proteins placed by automatic annotation (unreviewed entries).

Sub-pathway: 2-amino-4-hydroxy-6-hydroxymethyl-7,8-dihydropteridine diphosphate from 7,8-dihydroneopterin triphosphate
Step 3 of 4: dihydroneopterin aldolase (EC 4.1.2.25); 7,8-dihydroneopterin oxygenase (EC 1.13.11.81). Genes: DFR68_109124 (A0A370GTU1)
  7,8-dihydroneopterin = 6-hydroxymethyl-7,8-dihydropterin + glycolaldehyde [RHEA:10540]
  7,8-dihydroneopterin + O2 = 7,8-dihydroxanthopterin + glycolaldehyde + formate + H(+) [RHEA:45332]
Step 4 of 4: 2-amino-4-hydroxy-6-hydroxymethyldihydropteridine diphosphokinase (EC 2.7.6.3). Genes: DFR68_109125 (A0A370GV51)
  6-hydroxymethyl-7,8-dihydropterin + ATP = (7,8-dihydropterin-6-yl)methyl diphosphate + AMP + H(+) [RHEA:11412]

Sub-pathway: 7,8-dihydrofolate from 2-amino-4-hydroxy-6-hydroxymethyl-7,8-dihydropteridine diphosphate and 4-aminobenzoate
Step 1 of 2: dihydropteroate synthase (EC 2.5.1.15). Genes: DFR68_109123 (A0A370GX09)
  (7,8-dihydropterin-6-yl)methyl diphosphate + 4-aminobenzoate = 7,8-dihydropteroate + diphosphate [RHEA:19949]

Sub-pathway: 5,6,7,8-tetrahydrofolate from 7,8-dihydrofolate
Step 1 of 1: dihydrofolate reductase (EC 1.5.1.3). Genes: DFR68_104295 (A0A370H6T2), DFR68_103815 (A0A370H9S6)
  (6S)-5,6,7,8-tetrahydrofolate + NADP(+) = 7,8-dihydrofolate + NADPH + H(+) [RHEA:15009]

Not placed at a step:
Other members. Genes: DFR68_103409 (A0A370H8P2)
